A KEGG organism pathway
Organism: Miniphocaeibacter halophilus (Prokaryotes > Bacteria > other Bacillota > Miniphocaeibacter)
Derived from the reference map by orthology, which does not show that the pathway is active here.

## Reactions
- Glycerone phosphate => D-Glyceraldehyde 3-phosphate. D-Glyceraldehyde 3-phosphate <=> Glycerone phosphate (R01015, EC 5.3.1.1). Catalysed by triosephosphate isomerase (TIM): JFY71_10230.
- scyllo-Inositol <=> 2,4,6/3,5-Pentahydroxycyclohexanone. scyllo-Inositol + NADP+ <=> 2,4,6/3,5-Pentahydroxycyclohexanone + NADPH + H+ (R09954, EC 1.1.1.-). Catalysed by scyllo-inositol 2-dehydrogenase (NADP+): JFY71_09210.

The pathway described above: Inositol phosphate metabolism - Miniphocaeibacter halophilus
KEGG pathway mhap00562
Class: Metabolism > Carbohydrate metabolism
